MapMan bin: Cell wall organisation > cutin and suberin > cuticular lipid formation > monoacylglyceryl ester monomer biosynthesis
Species: Manihot esculenta
Database: MapMan bin assignment (MapMan store resource 540)
Identifier: 21.9.1.5
Parent bin: Cell wall organisation > cutin and suberin > cuticular lipid formation
Child terms with annotated genes: Cell wall organisation > cutin and suberin > cuticular lipid formation > monoacylglyceryl ester monomer biosynthesis > cutin sn-glycerol-3-phosphate acyltransferase (3); Cell wall organisation > cutin and suberin > cuticular lipid formation > monoacylglyceryl ester monomer biosynthesis > suberin sn-glycerol-3-phosphate acyltransferase (1)

Cell wall organisation > cutin and suberin > cuticular lipid formation > monoacylglyceryl ester monomer biosynthesis > cutin sn-glycerol-3-phosphate acyltransferase (3):
LOC110615375, LOC110621398, LOC110622097

Cell wall organisation > cutin and suberin > cuticular lipid formation > monoacylglyceryl ester monomer biosynthesis > suberin sn-glycerol-3-phosphate acyltransferase (1):
LOC110619174
